Organism: Candidatus Methanospirare jalkutatii, genome GCA_025962715.1 (Euryarchaeota); 1 of 4 orthologous groups of one pathway present.

- SerA, Phosphoglycerate dehydrogenase (COG0111; EC 1.1.1.95): N2V74_07485 (UYZ40020.1, 530 aa)
Not found in this genome: SerC (COG1932), SerB (COG0560), GlyA (COG0112)

Pathway or system: Serine biosynthesis.
